# Tryptophan metabolism - Centruroides sculpturatus (bark scorpion)
KEGG pathway cscu00380
Organism: Centruroides sculpturatus (bark scorpion) (Eukaryotes > Animals > other Arthropods > Chelicerates)
The steps and any description are KEGG's general ones. This genome's genes are matched to them by orthology.
Class: Metabolism > Amino acid metabolism

Tryptophan metabolism, tryptophan => kynurenine => 2-aminomuconate (module M00038, complete in this genome):
1. L-Tryptophan => L-Formylkynurenine. L-Tryptophan + Oxygen <=> L-Formylkynurenine (R00678, EC 1.13.11.11). Catalysed by tryptophan 2,3-dioxygenase: 111629757, 111629758.
2. L-Formylkynurenine => L-Kynurenine. L-Formylkynurenine + H2O <=> Formate + L-Kynurenine (R01959, EC 3.5.1.9). Catalysed by arylformamidase: 111617791, 111617815, 111641791.
3. L-Kynurenine => 3-Hydroxy-L-kynurenine. L-Kynurenine + Oxygen + NADPH + H+ <=> 3-Hydroxy-L-kynurenine + NADP+ + H2O (R01960, EC 1.14.13.9). Catalysed by kynurenine 3-monooxygenase: cn (111626932).
4. 3-Hydroxy-L-kynurenine => 3-Hydroxyanthranilate. 3-Hydroxy-L-kynurenine + H2O <=> 3-Hydroxyanthranilate + L-Alanine (R02668, EC 3.7.1.3). Catalysed by kynureninase: 111624976.
5. 3-Hydroxyanthranilate => 2-Amino-3-carboxymuconate semialdehyde. 3-Hydroxyanthranilate + Oxygen <=> 2-Amino-3-carboxymuconate semialdehyde (R02665, EC 1.13.11.6). Catalysed by 3-hydroxyanthranilate 3,4-dioxygenase: 111641542.
6. 2-Amino-3-carboxymuconate semialdehyde => 2-Aminomuconate semialdehyde. 2-Amino-3-carboxymuconate semialdehyde <=> 2-Aminomuconate semialdehyde + CO2 (R04323, EC 4.1.1.45). Catalysed by aminocarboxymuconate-semialdehyde decarboxylase: 111622228.
7. 2-Aminomuconate semialdehyde => 2-Aminomuconate. 2-Aminomuconate semialdehyde + NAD+ + H2O <=> 2-Aminomuconate + H+ + NADH (R03889, EC 1.2.1.32). Catalysed by aminomuconate-semialdehyde dehydrogenase: 111635769.

Further reactions:
5-Hydroxy-L-tryptophan => Serotonin. 5-Hydroxy-L-tryptophan <=> Serotonin + CO2 (R02701, EC 4.1.1.28). Catalysed by aromatic-L-amino-acid/L-tryptophan decarboxylase: 111633872, 111633880.
L-Tryptophan => Tryptamine. L-Tryptophan <=> Tryptamine + CO2 (R00685, EC 4.1.1.105, 4.1.1.28). Catalysed by aromatic-L-amino-acid/L-tryptophan decarboxylase: 111633872, 111633880.
3-Hydroxyanthranilate => Cinnavalininate. 2 3-Hydroxyanthranilate + 4 Oxygen <=> Cinnavalininate + 2 Superoxide + 2 Hydrogen peroxide + 2 H+ (R02670, EC 1.11.1.6). Catalysed by catalase: 111623076.
Indole-3-acetaldehyde => Indole-3-acetate. Indole-3-acetaldehyde + NAD+ + H2O <=> Indole-3-acetate + NADH + H+ (R02678, EC 1.2.1.3). Catalysed by aldehyde dehydrogenase (NAD+): 111617671, 111633513, Aldh (111635511), 111636980; aldehyde dehydrogenase family 9 member A1: 111642601; aldehyde dehydrogenase family 7 member A1: 111632173, 111632185.
L-Formylkynurenine => Formylanthranilate. L-Formylkynurenine + H2O <=> Formylanthranilate + L-Alanine (R03936, EC 3.7.1.3). Catalysed by kynureninase: 111624976.
Formylanthranilate => Anthranilate. Formylanthranilate + H2O <=> Formate + Anthranilate (R00988, EC 3.5.1.9). Catalysed by arylformamidase: 111617791, 111617815, 111641791.
L-Kynurenine => Anthranilate. L-Kynurenine + H2O <=> Anthranilate + L-Alanine (R00987, EC 3.7.1.3). Catalysed by kynureninase: 111624976.
L-Kynurenine => 4-(2-Aminophenyl)-2,4-dioxobutanoate. L-Kynurenine + 2-Oxoglutarate <=> 4-(2-Aminophenyl)-2,4-dioxobutanoate + L-Glutamate (R01956, EC 2.6.1.7). Catalysed by kynurenine---oxoglutarate transaminase / cysteine-S-conjugate beta-lyase / glutamine---phenylpyruvate transaminase: Kyat (111641275).
3-Hydroxy-L-kynurenine => 4-(2-Amino-3-hydroxyphenyl)-2,4-dioxobutanoate. 3-Hydroxy-L-kynurenine + 2-Oxoglutarate <=> 4-(2-Amino-3-hydroxyphenyl)-2,4-dioxobutanoate + L-Glutamate (R04171, EC 2.6.1.7). Catalysed by kynurenine---oxoglutarate transaminase / cysteine-S-conjugate beta-lyase / glutamine---phenylpyruvate transaminase: Kyat.
3-Hydroxykynurenamine => 4,8-Dihydroxyquinoline. 3-Hydroxykynurenamine + Oxygen <=> 4,8-Dihydroxyquinoline + Ammonia + Hydrogen peroxide (R04907, EC 1.4.3.4). Catalysed by monoamine oxidase: 111637088, 111637093, 111640034.
2-Oxoadipate => Glutaryl-CoA. 2-Oxoadipate + CoA + NAD+ <=> Glutaryl-CoA + CO2 + NADH + H+ (R01933, EC 1.2.1.-). Catalysed by dihydrolipoyl dehydrogenase: 111613615, 111614154, 111615735; 2-oxoglutarate dehydrogenase E2 component (dihydrolipoamide succinyltransferase): 111619531; 2-oxoadipate dehydrogenase E1 component: 111634585.
Glutaryl-CoA => Crotonoyl-CoA. Glutaryl-CoA + Electron-transferring flavoprotein <=> Crotonoyl-CoA + Reduced electron-transferring flavoprotein + CO2 (R02488, EC 1.3.8.6). Catalysed by glutaryl-CoA dehydrogenase: 111638218.
Crotonoyl-CoA => (S)-3-Hydroxybutanoyl-CoA. (S)-3-Hydroxybutanoyl-CoA <=> Crotonoyl-CoA + H2O (R03026, EC 4.2.1.17). Catalysed by enoyl-CoA hydratase: 111620854; enoyl-CoA hydratase / long-chain 3-hydroxyacyl-CoA dehydrogenase: Mtpalpha (111616495).
(S)-3-Hydroxybutanoyl-CoA => Acetoacetyl-CoA. (S)-3-Hydroxybutanoyl-CoA + NAD+ <=> Acetoacetyl-CoA + NADH + H+ (R01975, EC 1.1.1.35). Catalysed by 3-hydroxyacyl-CoA dehydrogenase: 111633100.
Acetoacetyl-CoA => Acetyl-CoA. 2 Acetyl-CoA <=> CoA + Acetoacetyl-CoA (R00238, EC 2.3.1.9). Catalysed by acetyl-CoA C-acetyltransferase: 111612789, 111612790, Acat1 (111632862).
5-Hydroxy-N-formylkynurenine => 5-Hydroxykynurenine. 5-Hydroxy-N-formylkynurenine + H2O <=> 5-Hydroxykynurenine + Formate (R04911, EC 3.5.1.9). Catalysed by arylformamidase: 111617791, 111617815, 111641791.
5-Hydroxykynurenine => 5-Hydroxykynurenamine. 5-Hydroxykynurenamine + CO2 <=> 5-Hydroxykynurenine (R04909, EC 4.1.1.28). Catalysed by aromatic-L-amino-acid/L-tryptophan decarboxylase: 111633872, 111633880.
5-Hydroxykynurenamine => 4,6-Dihydroxyquinoline. 5-Hydroxykynurenamine + H2O + Oxygen <=> 4,6-Dihydroxyquinoline + Ammonia + Hydrogen peroxide + H2O (R04908, EC 1.4.3.4). Catalysed by monoamine oxidase: 111637088, 111637093, 111640034.
Serotonin => 5-Hydroxyindoleacetaldehyde. Serotonin + H2O + Oxygen <=> 5-Hydroxyindoleacetaldehyde + Ammonia + Hydrogen peroxide (R02908, EC 1.4.3.4). Catalysed by monoamine oxidase: 111637088, 111637093, 111640034.
5-Hydroxyindoleacetaldehyde => 5-Hydroxyindoleacetate. 5-Hydroxyindoleacetaldehyde + NAD+ + H2O <=> 5-Hydroxyindoleacetate + H+ + NADH (R04903, EC 1.2.1.3). Catalysed by aldehyde dehydrogenase (NAD+): 111617671, 111633513, Aldh, 111636980; aldehyde dehydrogenase family 9 member A1: 111642601; aldehyde dehydrogenase family 7 member A1: 111632173, 111632185.
Serotonin => N-Methylserotonin. S-Adenosyl-L-methionine + Serotonin <=> S-Adenosyl-L-homocysteine + N-Methylserotonin (R02910, EC 2.1.1.49). Catalysed by methyltransferase: 111615693, 111641734.
Tryptamine => Indole-3-acetaldehyde. Tryptamine + H2O + Oxygen <=> Indole-3-acetaldehyde + Ammonia + Hydrogen peroxide (R02173, EC 1.4.3.4). Catalysed by monoamine oxidase: 111637088, 111637093, 111640034.
Tryptamine => N-Methyltryptamine. S-Adenosyl-L-methionine + Tryptamine <=> S-Adenosyl-L-homocysteine + N-Methyltryptamine (R02174, EC 2.1.1.49). Catalysed by methyltransferase: 111615693, 111641734.

Modules complete in this genome:
Tryptophan metabolism, tryptophan => kynurenine => 2-aminomuconate (M00038)
NAD biosynthesis, tryptophan => quinolinate => NAD (M00912)
